L-leucine biosynthesis in Polaribacter gangjinensis

Class: Amino-acid biosynthesis. Proteins placed by automatic annotation (unreviewed entries).

Sub-pathway: L-leucine from 3-methyl-2-oxobutanoate
Step 2 of 4: 3-isopropylmalate dehydratase (EC 4.2.1.33). Genes: BTO13_05100 (A0A2S7WAK8), BTO13_05105 (A0A2S7WBP0)
  (2R,3S)-3-isopropylmalate = (2S)-2-isopropylmalate [RHEA:32287]
Step 3 of 4: 3-isopropylmalate dehydrogenase (EC 1.1.1.85). Genes: leuB (BTO13_05090, A0A2S7WAL3)
  (2R,3S)-3-isopropylmalate + NAD(+) = 4-methyl-2-oxopentanoate + CO2 + NADH [RHEA:32271]
Step 4 of 4: branched-chain-amino-acid transaminase (EC 2.6.1.42). Genes: BTO13_07225 (A0A2S7WBQ1)
  L-leucine + 2-oxoglutarate = 4-methyl-2-oxopentanoate + L-glutamate [RHEA:18321]
  L-isoleucine + 2-oxoglutarate = (S)-3-methyl-2-oxopentanoate + L-glutamate [RHEA:24801]
  L-valine + 2-oxoglutarate = 3-methyl-2-oxobutanoate + L-glutamate [RHEA:24813]
